# RNA biosynthesis > transcriptional regulation > C2C2 transcription factor superfamily > GATA trancription factor families > transcription factor (C-GATA)

Organism: Arabidopsis thaliana
Source: MapMan bin assignment (PLAZA 5.0)

Genes assigned to this bin (3):
- ZML1 (ZIM-like 1)
- ZML2 (ZIM-LIKE 2)
- ZIM (GATA-type zinc finger protein with TIFY domain-containing protein)

Identifier: 15.5.1.3.2
Parent bin: RNA biosynthesis > transcriptional regulation > C2C2 transcription factor superfamily > GATA trancription factor families
